farnesylcysteine salvage pathway

Organism: Fragaria vesca subsp. Vesca
Source: Fvesca_vescaCyc enzyme list, placed on PMN pathways by enzyme name (computationally predicted pathway/genome database)

Identifier: PWY-6577
Synonyms: farnesylcysteine detoxification pathway; (E,E)-farnesyl diphosphate biosynthesis II; all trans-farnesyl diphosphate biosynthesis II; farnesylcysteine from farnesylated protein salvage pathway
Pathway class: All-Trans-Farnesyl-PP-Biosynthesis; Detoxification
Evidence in the reference record: computational

Summary (from the reference record of this pathway):
Protein prenylation is an important regulatory modification that can often affect the ability of proteins to interact with membranes or other proteins. Through a series of successive reactions, prenylated proteins typically end up with a C-terminal cysteine residue bearing a farnesylcysteine or geranylgeranylcysteine methyl ester. Therefore, during the process of prenylated protein degradation, S-(2E,6E)-farnesyl-L-cysteine or all-trans-geranylgeranylcysteine are typically released [PMID 17425716, 19969520]. The pathway depicted here shows a way that these isoprenylcysteine compounds can be recycled for further use in the cell while preventing the accumulation of potentially dangerous substances. For instance, free S-(2E,6E)-farnesyl-L-cysteine can cause problems for cells by acting as a competitive inhibitor of regulatory isoprenylcysteine methyltransferases (ICMTs) that modify prenylated proteins [PMID 19969520]. And, 2-trans,-6-trans-farnesol can be toxic at high levels [PMID 10938345]. Meanwhile, (2E,6E)-farnesyl diphosphate is an important compound used for protein prenylation, sterol biosynthesis, and sesquiterpene biosynthesis [PMID 10557276]. Although this pathway has been hypothesized to occur in Arabidopsis thaliana col and other important enzymatic activities associated with the pathway have been detected in Nicotiana tabacum and Ipomoea batatas, there is no direct evidence for all of the enzymes present in the pathway in any one species. It is also unclear what other species this pathway is likely to exist in. Given the widespread occurence of prenylated proteins and biosynthetic pathways that utilize (2E,6E)-farnesyl diphosphate in the plant kingdom, numerous plant species may use this pathway. However, there are alternative mechanisms for metabolizing S-(2E,6E)-farnesyl-L-cysteine and farnesylcysteine methyl esters that depend on the activity of flavin-dependent monooxygenases or cysteine Β-lyases shown to exist in pigs and rats [PMID 8199308, 2318851] which may also exist in some plants. Yeast also certainly generate farnesylated proteins [PMID 1917931], but the fate of S-(2E,6E)-farnesyl-L-cysteine and farnesylcysteine methyl esters in fungi is unknown. Currently, there is no evidence for the existence of this pathway in prokaryotes. Interestingly, blocks in early steps in this pathway can affect biological processes that depend on protein prenylation. For instance, abscisic acid (ABA)-mediated signaling in Arabidopsis thaliana col involves the targeted methylation of the farnesylcysteine residue on prenylated proteins via isoprenylcysteine methyltransferases (ICMTs). Normal ABA signaling is disrupted when mutants with lowered farnesylcysteine lyase activity have elevated levels of free S-(2E,6E)-farnesyl-L-cysteine that acts as a competitive inhibitor of ICMTs [PMID 17425716, 19969520].

Steps:
1. S-(2E,6E)-farnesyl-L-cysteine + dioxygen + H2O => (2E,6E)-farnesal + L-cysteine + hydrogen peroxide (EC 1.8.3.6; RXN-11623)
   no enzyme is linked to this step in the database
2. (2E,6E)-farnesal + NADPH + H+ => (2E,6E)-farnesol + NADP+ (EC 1.1.1.216; FARNESOL-DEHYDROGENASE-RXN)
   no enzyme is linked to this step in the database
3. CTP + (2E,6E)-farnesol => CDP + (2E,6E)-farnesyl phosphate + H+ (EC 2.7.1.216; RXN-11625)
   enzyme: farnesol kinase, encoded by FvH4_3g39170
4. (2E,6E)-farnesyl phosphate + CTP => (2E,6E)-farnesyl diphosphate + CDP (EC 2.7.4.32; RXN-11626)
   no enzyme is linked to this step in the database

Genes (1): FvH4_3g39170
